One subsystem of AGORA2 Pseudomonas aeruginosa PA7, a genome-scale metabolic model of Pseudomonas aeruginosa PA7, version 2.01: 4 reactions and 4 genes.
Reactions are grouped by the subsystem they have in other AGORA2 strains.

- alpha,beta-Dihydroxyethyl-ThDP + formaldehyde <=> glycerone + H+ + Thiamine diphosphate in the cytoplasm. alpha,beta-Dihydroxyethyl-TPP:formaldehyde glycolaldehydetransferase, encoded by WP_012074389.1.
- formaldehyde + D-xylulose 5-phosphate(2-) <=> glycerone + Glyceraldehyde 3-phosphate in the cytoplasm. D-Xylulose-5-phosphate:formaldehyde glycolaldehydetransferase, encoded by WP_012074389.1.
- hydroxymethylglutathione + NAD+ <=> S-formylglutathionate(1-) + H+ + NADH in the cytoplasm. formaldehyde dehydrogenase (EC 1.1.1, 1.1.1.284), encoded by PSPA7_RS07205.
- S-(hydroxymethyl)glutathione(1-) + NADP+ <=> S-formylglutathionate(1-) + H+ + NADPH in the cytoplasm. S-(hydroxymethyl)glutathione:NADP+ oxidoreductase (EC 1.1.1.284), encoded by WP_012075871.1 or WP_012075907.1 or PSPA7_RS07205.

Genes: WP_012074389.1, PSPA7_RS07205, WP_012075871.1, WP_012075907.1

Subsystem: Methane metabolism